Organism: Rattus norvegicus (translated from human by orthology)
Evidence: text mining, prediction, high-throughput screens or automatic expansion of pathway diagrams; not curated as such by hand

Text-mined or predicted regulation:
A0A0G2JSI8 induces transcription of [this gene product] [ExTRI, TFactS, DoRothEA confidence D; PMID 17984071]
Sp1 (Transcription factor Sp1) induces transcription of [this gene product] [ExTRI, TFactS, DoRothEA confidence D; PMID 17984071]
Transcription factors without a cited paper, each regulates transcription of [this gene product]: A0A0G2K7Q3, A6KIC0, Brf2, Egr1, Foxk2, Gata6, Kmt2a, Sox9, Tgif2, Zfx [ReMap, DoRothEA confidence D]; A6HJD2, A6JMJ5, Taf1, Yy1, Zbtb7a [ENCODE-proximal]; A6IHU9, E2f4, Fos, Foxa1, Foxp1, Gata2, Hnf4a, Runx1 [PAZAR, DoRothEA confidence D]; Ets1 [ENCODE-proximal, PAZAR, DoRothEA confidence D]; Mitf [ARACNe-GTEx, PAZAR, DoRothEA confidence D]

Target: Dcaf6
Identifier: A0A8I5ZQH9